EMBL GEMs Moraxella caviae CCUG 355: Glycerophospholipid metabolism
Organism: Moraxella caviae CCUG 355
117 reactions and 15 genes.
The model file names no subsystems; reactions are grouped by the subsystem or pathway that their identifiers have in BiGG, VMH, KEGG or MetaCyc, so a group may be only a fragment of its pathway.

reaction | equation | compartment | EC | gene rule | PMID
2-acyl-glycerophospho-ethanolamine acyltransferase (n-C12:0) | 2-Acyl-sn-glycero-3-phosphoethanolamine (n-C12:0) + ATP + Dodecanoate (n-C12:0) -> AMP + Phosphatidylethanolamine (didodecanoyl, n-C12:0) + Diphosphate | cytosol | - | WP_078276550.1 | -
2-acyl-glycerophospho-ethanolamine acyltransferase (n-C14:0) | 2-Acyl-sn-glycero-3-phosphoethanolamine (n-C14:0) + ATP + Tetradecanoate (n-C14:0) -> AMP + Phosphatidylethanolamine (ditetradecanoyl, n-C14:0) + Diphosphate | cytosol | - | WP_078276550.1 | -
2-acyl-glycerophospho-ethanolamine acyltransferase (n-C14:1) | 2-Acyl-sn-glycero-3-phosphoethanolamine (n-C14:1) + ATP + Tetradecenoate (n-C14:1) -> AMP + Phosphatidylethanolamine (ditetradec-7-enoyl, n-C14:1) + Diphosphate | cytosol | - | WP_078276550.1 | -
2-acyl-glycerophospho-ethanolamine acyltransferase (n-C18:1) | 2-Acyl-sn-glycero-3-phosphoethanolamine (n-C18:1) + ATP + Octadecenoate (n-C18:1) -> AMP + Phosphatidylethanolamine (dioctadec-11-enoyl, n-C18:1) + Diphosphate | cytosol | - | WP_078276550.1 | -
2-acyl-glycerophospho-glycerol acyltransferase (n-C12:0) | 2-Acyl-sn-glycero-3-phosphoglycerol (n-C12:0) + ATP + Dodecanoate (n-C12:0) -> AMP + Phosphatidylglycerol (didodecanoyl, n-C12:0) + Diphosphate | cytosol | - | WP_078276550.1 | -
2-acyl-glycerophospho-glycerol acyltransferase (n-C14:0) | 2-Acyl-sn-glycero-3-phosphoglycerol (n-C14:0) + ATP + Tetradecanoate (n-C14:0) -> AMP + Phosphatidylglycerol (ditetradecanoyl, n-C14:0) + Diphosphate | cytosol | - | WP_078276550.1 | -
2-acyl-glycerophospho-glycerol acyltransferase (n-C14:1) | 2-Acyl-sn-glycero-3-phosphoglycerol (n-C14:1) + ATP + Tetradecenoate (n-C14:1) -> AMP + Phosphatidylglycerol (ditetradec-7-enoyl, n-C14:1) + Diphosphate | cytosol | - | WP_078276550.1 | -
2-acyl-glycerophospho-glycerol acyltransferase (n-C18:1) | 2-Acyl-sn-glycero-3-phosphoglycerol (n-C18:1) + ATP + Octadecenoate (n-C18:1) -> AMP + Phosphatidylglycerol (dioctadec-11-enoyl, n-C18:1) + Diphosphate | cytosol | - | WP_078276550.1 | -
Lysophospholipase L2 (2-acylglycerophosphoethanolamine, n-C16:0) | 2-Acyl-sn-glycero-3-phosphoethanolamine (n-C16:0) + H2O -> Sn-Glycero-3-phosphoethanolamine + H+ + Hexadecanoate (n-C16:0) | cytosol | 3.1.1.5 | WP_078277200.1 | -
Glycerophosphodiester phosphodiesterase (Glycerophosphoethanolamine) | Sn-Glycero-3-phosphoethanolamine + H2O -> Ethanolamine + Glycerol 3-phosphate + H+ | cytosol | 3.1.4.46 | WP_078277192.1 or WP_078277441.1 | -
Glycerol-3-phosphate acyltransferase (C12:0) | Dodecanoyl-ACP (n-C12:0ACP) + Glycerol 3-phosphate -> 1-dodecanoyl-sn-glycerol 3-phosphate + Acyl carrier protein | cytosol | 2.3.1.15 | WP_078275949.1 | -
1-tetradecanoyl-sn-glycerol 3-phosphate O-acyltransferase (n-C12:0) | 1-dodecanoyl-sn-glycerol 3-phosphate + Dodecanoyl-ACP (n-C12:0ACP) -> Acyl carrier protein + 1,2-didodecanoyl-sn-glycerol 3-phosphate | cytosol | 2.3.1.51 | WP_078276807.1 or WP_078277268.1 | -
CDP-diacylglycerol synthetase (n-C12:0) | CTP + H+ + 1,2-didodecanoyl-sn-glycerol 3-phosphate -> CDP-1,2-didodecanoylglycerol + Diphosphate | cytosol | 2.7.7.41 | WP_078276572.1 | -
Phosphatidylglycerol synthase (n-C12:0) | CDP-1,2-didodecanoylglycerol + Glycerol 3-phosphate -> CMP + H+ + Phosphatidylglycerophosphate (didodecanoyl, n-C12:0) | cytosol | 2.7.8.5 | WP_078275658.1 | -
Phosphatidylglycerol phosphate phosphatase (n-C14:0) | H2O + Phosphatidylglycerophosphate (didodecanoyl, n-C12:0) -> Phosphatidylglycerol (didodecanoyl, n-C12:0) + Phosphate | cytosol | 3.1.3.27 | WP_078276695.1 | -
Phosphatidylserine syntase (n-C12:0) | CDP-1,2-didodecanoylglycerol + L-Serine -> CMP + H+ + Phosphatidylserine (didodecanoyl, n-C12:0) | cytosol | 2.7.8.8 | WP_078276904.1 | -
Phosphatidylserine decarboxylase (n-C12:0) | H+ + Phosphatidylserine (didodecanoyl, n-C12:0) -> CO2 + Phosphatidylethanolamine (didodecanoyl, n-C12:0) | cytosol | 4.1.1.65 | WP_078276604.1 | -
Glycerol-3-phosphate acyltransferase (C14:0) | Glycerol 3-phosphate + Myristoyl-ACP (n-C14:0ACP) -> 1-tetradecanoyl-sn-glycerol 3-phosphate + Acyl carrier protein | cytosol | 2.3.1.15 | - | -
1-tetradecanoyl-sn-glycerol 3-phosphate O-acyltransferase (n-C14:0) | 1-tetradecanoyl-sn-glycerol 3-phosphate + Myristoyl-ACP (n-C14:0ACP) -> Acyl carrier protein + 1,2-ditetradecanoyl-sn-glycerol 3-phosphate | cytosol | 2.3.1.51 | WP_078276807.1 or WP_078277268.1 | -
CDP-diacylglycerol synthetase (n-C14:0) | CTP + H+ + 1,2-ditetradecanoyl-sn-glycerol 3-phosphate -> CDP-1,2-ditetradecanoylglycerol + Diphosphate | cytosol | 2.7.7.41 | WP_078276572.1 | -
Phosphatidylglycerol synthase (n-C14:0) | CDP-1,2-ditetradecanoylglycerol + Glycerol 3-phosphate -> CMP + H+ + Phosphatidylglycerophosphate (ditetradecanoyl, n-C14:0) | cytosol | - | - | -
Phosphatidylglycerol phosphate phosphatase (n-C14:0) | H2O + Phosphatidylglycerophosphate (ditetradecanoyl, n-C14:0) -> Phosphatidylglycerol (ditetradecanoyl, n-C14:0) + Phosphate | cytosol | - | WP_078276695.1 | -
Glycerol-3-phosphate acyltransferase (C14:1) | Glycerol 3-phosphate + Cis-tetradec-7-enoyl-[acyl-carrier protein] (n-C14:1) -> 1-tetradec-7-enoyl-sn-glycerol 3-phosphate + Acyl carrier protein | cytosol | 2.3.1.15 | - | -
1-tetradec-7-enoyl-sn-glycerol 3-phosphate O-acyltransferase (n-C14:1) | 1-tetradec-7-enoyl-sn-glycerol 3-phosphate + Cis-tetradec-7-enoyl-[acyl-carrier protein] (n-C14:1) -> Acyl carrier protein + 1,2-ditetradec-7-enoyl-sn-glycerol 3-phosphate | cytosol | 2.3.1.51 | WP_078277268.1 | -
CDP-diacylglycerol synthetase (n-C14:1) | CTP + H+ + 1,2-ditetradec-7-enoyl-sn-glycerol 3-phosphate -> CDP-1,2-ditetradec-7-enoylglycerol + Diphosphate | cytosol | 2.7.7.41 | WP_078276572.1 | -
Phosphatidylglycerol synthase (n-C14:1) | CDP-1,2-ditetradec-7-enoylglycerol + Glycerol 3-phosphate -> CMP + H+ + Phosphatidylglycerophosphate (ditetradec-7-enoyl, n-C14:1) | cytosol | - | - | -
Phosphatidylglycerol phosphate phosphatase (n-C14:1) | H2O + Phosphatidylglycerophosphate (ditetradec-7-enoyl, n-C14:1) -> Phosphatidylglycerol (ditetradec-7-enoyl, n-C14:1) + Phosphate | cytosol | - | WP_078276695.1 | -
Glycerol-3-phosphate acyltransferase (C16:0) | Glycerol 3-phosphate + Palmitoyl-ACP (n-C16:0ACP) -> 1-hexadecanoyl-sn-glycerol 3-phosphate + Acyl carrier protein | cytosol | 2.3.1.15 | WP_078275949.1 | -
1-hexadecanoyl-sn-glycerol 3-phosphate O-acyltransferase (n-C16:0) | 1-hexadecanoyl-sn-glycerol 3-phosphate + Palmitoyl-ACP (n-C16:0ACP) -> Acyl carrier protein + 1,2-dihexadecanoyl-sn-glycerol 3-phosphate | cytosol | 2.3.1.51 | WP_078276807.1 or WP_078277268.1 | -
CDP-diacylglycerol synthetase (n-C16:0) | CTP + H+ + 1,2-dihexadecanoyl-sn-glycerol 3-phosphate -> CDP-1,2-dihexadecanoylglycerol + Diphosphate | cytosol | 2.7.7.41 | WP_078276572.1 | -
Phosphatidylglycerol synthase (n-C16:0) | CDP-1,2-dihexadecanoylglycerol + Glycerol 3-phosphate -> CMP + H+ + Phosphatidylglycerophosphate (dihexadecanoyl, n-C16:0) | cytosol | 2.7.8.5 | WP_078275658.1 | -
Phosphatidylglycerol phosphate phosphatase (n-C16:0) | H2O + Phosphatidylglycerophosphate (dihexadecanoyl, n-C16:0) -> Phosphatidylglycerol (dihexadecanoyl, n-C16:0) + Phosphate | cytosol | 3.1.3.27 | WP_078276695.1 | -
Phosphatidylserine syntase (n-C16:0) | CDP-1,2-dihexadecanoylglycerol + L-Serine -> CMP + H+ + Phosphatidylserine (dihexadecanoyl, n-C16:0) | cytosol | 2.7.8.8 | WP_078276904.1 | -
Phosphatidylserine decarboxylase (n-C16:0) | H+ + Phosphatidylserine (dihexadecanoyl, n-C16:0) -> CO2 + Phosphatidylethanolamine (dihexadecanoyl, n-C16:0) | cytosol | 4.1.1.65 | WP_078276604.1 | -
Glycerol-3-phosphate acyltransferase (C16:1) | Glycerol 3-phosphate + Cis-hexadec-9-enoyl-[acyl-carrier protein] (n-C16:1) -> 1-hexadec-9-enoyl-sn-glycerol 3-phosphate + Acyl carrier protein | cytosol | 2.3.1.15 | WP_078275949.1 | -
1-hexadec-7-enoyl-sn-glycerol 3-phosphate O-acyltransferase (n-C16:1) | 1-hexadec-9-enoyl-sn-glycerol 3-phosphate + Cis-hexadec-9-enoyl-[acyl-carrier protein] (n-C16:1) -> Acyl carrier protein + 1,2-dihexadec-9-enoyl-sn-glycerol 3-phosphate | cytosol | 2.3.1.51 | WP_078276807.1 or WP_078277268.1 | -
CDP-diacylglycerol synthetase (n-C16:1) | CTP + H+ + 1,2-dihexadec-9-enoyl-sn-glycerol 3-phosphate -> CDP-1,2-dihexadec-9-enoylglycerol + Diphosphate | cytosol | 2.7.7.41 | WP_078276572.1 | -
Phosphatidylglycerol synthase (n-C16:1) | CDP-1,2-dihexadec-9-enoylglycerol + Glycerol 3-phosphate -> CMP + H+ + Phosphatidylglycerophosphate (dihexadec-9-enoyl, n-C16:1) | cytosol | 2.7.8.5 | WP_078275658.1 | -
Phosphatidylglycerol phosphate phosphatase (n-C16:1) | H2O + Phosphatidylglycerophosphate (dihexadec-9-enoyl, n-C16:1) -> Phosphatidylglycerol (dihexadec-9-enoyl, n-C16:1) + Phosphate | cytosol | 3.1.3.27 | WP_078276695.1 | -
Phosphatidylserine syntase (n-C16:1) | CDP-1,2-dihexadec-9-enoylglycerol + L-Serine -> CMP + H+ + Phosphatidylserine (dihexadec-9-enoyl, n-C16:1) | cytosol | 2.7.8.8 | WP_078276904.1 | -
Phosphatidylserine decarboxylase (n-C16:1) | H+ + Phosphatidylserine (dihexadec-9-enoyl, n-C16:1) -> CO2 + Phosphatidylethanolamine (dihexadec-9enoyl, n-C16:1) | cytosol | 4.1.1.65 | WP_078276604.1 | -
Glycerol-3-phosphate acyltransferase (C18:0) | Glycerol 3-phosphate + Octadecanoyl-ACP (n-C18:0ACP) -> 1-octadecanoyl-sn-glycerol 3-phosphate + Acyl carrier protein | cytosol | 2.3.1.15 | WP_078275949.1 | -
1-octadecanoyl-sn-glycerol 3-phosphate O-acyltransferase (n-C18:0) | 1-octadecanoyl-sn-glycerol 3-phosphate + Octadecanoyl-ACP (n-C18:0ACP) -> Acyl carrier protein + 1,2-dioctadecanoyl-sn-glycerol 3-phosphate | cytosol | 2.3.1.51 | WP_078276807.1 or WP_078277268.1 | -
CDP-diacylglycerol synthetase (n-C18:0) | CTP + H+ + 1,2-dioctadecanoyl-sn-glycerol 3-phosphate -> CDP-1,2-dioctadecanoylglycerol + Diphosphate | cytosol | 2.7.7.41 | WP_078276572.1 | -
Phosphatidylglycerol synthase (n-C18:0) | CDP-1,2-dioctadecanoylglycerol + Glycerol 3-phosphate -> CMP + H+ + Phosphatidylglycerophosphate (dioctadecanoyl, n-C18:0) | cytosol | 2.7.8.5 | WP_078275658.1 | -
Phosphatidylglycerol phosphate phosphatase (n-C18:0) | H2O + Phosphatidylglycerophosphate (dioctadecanoyl, n-C18:0) -> Phosphatidylglycerol (dioctadecanoyl, n-C18:0) + Phosphate | cytosol | 3.1.3.27 | WP_078276695.1 | -
Phosphatidylserine syntase (n-C18:0) | CDP-1,2-dioctadecanoylglycerol + L-Serine -> CMP + H+ + Phosphatidylserine (dioctadecanoyl, n-C18:0) | cytosol | 2.7.8.8 | WP_078276904.1 | -
Phosphatidylserine decarboxylase (n-C18:0) | H+ + Phosphatidylserine (dioctadecanoyl, n-C18:0) -> CO2 + Phosphatidylethanolamine (dioctadecanoyl, n-C18:0) | cytosol | 4.1.1.65 | WP_078276604.1 | -
Glycerol-3-phosphate acyltransferase (C18:1) | Glycerol 3-phosphate + Cis-octadec-11-enoyl-[acyl-carrier protein] (n-C18:1) -> 1-octadec-11-enoyl-sn-glycerol 3-phosphate + Acyl carrier protein | cytosol | 2.3.1.15 | WP_078275949.1 | -
1-octadec-7-enoyl-sn-glycerol 3-phosphate O-acyltransferase (n-C18:1) | 1-octadec-11-enoyl-sn-glycerol 3-phosphate + Cis-octadec-11-enoyl-[acyl-carrier protein] (n-C18:1) -> Acyl carrier protein + 1,2-dioctadec-11-enoyl-sn-glycerol 3-phosphate | cytosol | 2.3.1.51 | WP_078276807.1 or WP_078277268.1 | -
CDP-diacylglycerol synthetase (n-C18:1) | CTP + H+ + 1,2-dioctadec-11-enoyl-sn-glycerol 3-phosphate -> CDP-1,2-dioctadec-11-enoylglycerol + Diphosphate | cytosol | 2.7.7.41 | WP_078276572.1 | -
Phosphatidylglycerol synthase (n-C18:1) | CDP-1,2-dioctadec-11-enoylglycerol + Glycerol 3-phosphate -> CMP + H+ + Phosphatidylglycerophosphate (dioctadec-11-enoyl, n-C18:1) | cytosol | 2.7.8.5 | WP_078275658.1 | -
Phosphatidylglycerol phosphate phosphatase (n-C18:1) | H2O + Phosphatidylglycerophosphate (dioctadec-11-enoyl, n-C18:1) -> Phosphatidylglycerol (dioctadec-11-enoyl, n-C18:1) + Phosphate | cytosol | 3.1.3.27 | WP_078276695.1 | -
Phosphatidylserine syntase (n-C18:1) | CDP-1,2-dioctadec-11-enoylglycerol + L-Serine -> CMP + H+ + Phosphatidylserine (dioctadec-11-enoyl, n-C18:1) | cytosol | 2.7.8.8 | WP_078276904.1 | -
Phosphatidylserine decarboxylase (n-C18:1) | H+ + Phosphatidylserine (dioctadec-11-enoyl, n-C18:1) -> CO2 + Phosphatidylethanolamine (dioctadec-11-enoyl, n-C18:1) | cytosol | 4.1.1.65 | WP_078276604.1 | -
2-acyl-glycerophospho-ethanolamine acyltransferase (n-C16:0) | 2-Acyl-sn-glycero-3-phosphoethanolamine (n-C16:0) + ATP + Hexadecanoate (n-C16:0) -> AMP + Phosphatidylethanolamine (dihexadecanoyl, n-C16:0) + Diphosphate | cytosol | 2.3.1.40 | WP_078276550.1 | -
2-acyl-glycerophospho-glycerol acyltransferase (n-C16:0) | 2-Acyl-sn-glycero-3-phosphoglycerol (n-C16:0) + ATP + Hexadecanoate (n-C16:0) -> AMP + Phosphatidylglycerol (dihexadecanoyl, n-C16:0) + Diphosphate | cytosol | - | WP_078276550.1 | -
Lysophospholipase L2 (2-acylglycerophosphoethanolamine, n-C16:1) | 2-Acyl-sn-glycero-3-phosphoethanolamine (n-C16:1) + H2O -> Sn-Glycero-3-phosphoethanolamine + H+ + Hexadecenoate (n-C16:1) | cytosol | - | - | -
2-acyl-glycerophospho-ethanolamine acyltransferase (n-C16:1) | 2-Acyl-sn-glycero-3-phosphoethanolamine (n-C16:1) + ATP + Hexadecenoate (n-C16:1) -> AMP + Phosphatidylethanolamine (dihexadec-9enoyl, n-C16:1) + Diphosphate | cytosol | - | WP_078276550.1 | -
2-acyl-glycerophospho-glycerol acyltransferase (n-C16:1) | 2-Acyl-sn-glycero-3-phosphoglycerol (n-C16:1) + ATP + Hexadecenoate (n-C16:1) -> AMP + Phosphatidylglycerol (dihexadec-9-enoyl, n-C16:1) + Diphosphate | cytosol | - | WP_078276550.1 | -
Lysophospholipase L2 (2-acylglycerophosphoethanolamine, n-C18:0) | 2-Acyl-sn-glycero-3-phosphoethanolamine (n-C18:0) + H2O -> Sn-Glycero-3-phosphoethanolamine + H+ + Octadecanoate (n-C18:0) | cytosol | 3.1.1.5 | WP_078277200.1 | -
2-acyl-glycerophospho-ethanolamine acyltransferase (n-C18:0) | 2-Acyl-sn-glycero-3-phosphoethanolamine (n-C18:0) + ATP + Octadecanoate (n-C18:0) -> AMP + Phosphatidylethanolamine (dioctadecanoyl, n-C18:0) + Diphosphate | cytosol | 2.3.1.40 | WP_078276550.1 | -
2-acyl-glycerophospho-glycerol acyltransferase (n-C18:0) | 2-Acyl-sn-glycero-3-phosphoglycerol (n-C18:0) + ATP + Octadecanoate (n-C18:0) -> AMP + Phosphatidylglycerol (dioctadecanoyl, n-C18:0) + Diphosphate | cytosol | - | WP_078276550.1 | -
Phosphatidylglycerol phosphate phosphatase (periplasm, n-C14:0) | H2O + Phosphatidylglycerophosphate (didodecanoyl, n-C12:0) -> Phosphatidylglycerol (didodecanoyl, n-C12:0) + Phosphate | periplasm | 3.1.3.27 | WP_078276695.1 | -
Cardiolipin synthase (periplasmic, n-C12:0) | 2 Phosphatidylglycerol (didodecanoyl, n-C12:0) <-> Cardiolipin (tetradodecanoyl, n-C12:0) + Glycerol | periplasm | - | WP_078275541.1 or WP_078276516.1 | -
Cardiolipin hydrolase (periplasm, n-C12:0) | Cardiolipin (tetradodecanoyl, n-C12:0) + H2O -> H+ + 1,2-didodecanoyl-sn-glycerol 3-phosphate + Phosphatidylglycerol (didodecanoyl, n-C12:0) | periplasm | - | - | -
Phospholipase A2 (phosphatidate, n-C12:0) (periplasm) | H2O + 1,2-didodecanoyl-sn-glycerol 3-phosphate -> 1-dodecanoyl-sn-glycerol 3-phosphate + Dodecanoate (n-C12:0) + H+ | periplasm | 3.1.1.4 | WP_078277208.1 | -
Lysophospholipase L1 (2-acylglycerophosphotidate, n-C12:0) (periplasm) | 1-dodecanoyl-sn-glycerol 3-phosphate + H2O -> Dodecanoate (n-C12:0) + Glycerol 3-phosphate + H+ | periplasm | 3.1.1.5 | - | -
Phospholipase A1 (phosphatidylglycerol, n-C12:0) (periplasm) | H2O + Phosphatidylglycerol (didodecanoyl, n-C12:0) -> 2-Acyl-sn-glycero-3-phosphoglycerol (n-C12:0) + Dodecanoate (n-C12:0) + H+ | periplasm | - | WP_078277208.1 | -
Cardiolipin synthase (periplasmic, n-C14:0) | 2 Phosphatidylglycerol (ditetradecanoyl, n-C14:0) <-> Cardiolipin (tetratetradecanoyl, n-C14:0) + Glycerol | periplasm | - | WP_078275541.1 or WP_078276516.1 | -
Cardiolipin hydrolase (periplasm, n-C14:0) | Cardiolipin (tetratetradecanoyl, n-C14:0) + H2O -> H+ + 1,2-ditetradecanoyl-sn-glycerol 3-phosphate + Phosphatidylglycerol (ditetradecanoyl, n-C14:0) | periplasm | - | - | -
Phospholipase A2 (phosphatidate, n-C14:0) (periplasm) | H2O + 1,2-ditetradecanoyl-sn-glycerol 3-phosphate -> 1-tetradecanoyl-sn-glycerol 3-phosphate + H+ + Tetradecanoate (n-C14:0) | periplasm | 3.1.1.4 | WP_078277208.1 | -
Lysophospholipase L1 (2-acylglycerophosphotidate, n-C14:0) (periplasm) | 1-tetradecanoyl-sn-glycerol 3-phosphate + H2O -> Glycerol 3-phosphate + H+ + Tetradecanoate (n-C14:0) | periplasm | 3.1.1.5 | - | -
Phospholipase A1 (phosphatidylglycerol, n-C14:0) (periplasm) | H2O + Phosphatidylglycerol (ditetradecanoyl, n-C14:0) -> 2-Acyl-sn-glycero-3-phosphoglycerol (n-C14:0) + H+ + Tetradecanoate (n-C14:0) | periplasm | - | WP_078277208.1 | -
Cardiolipin synthase (periplasmic, n-C14:1) | 2 Phosphatidylglycerol (ditetradec-7-enoyl, n-C14:1) <-> Cardiolipin (tetratetradec-7-enoyl, n-C14:1) + Glycerol | periplasm | - | WP_078275541.1 or WP_078276516.1 | -
Cardiolipin hydrolase (periplasm, n-C14:1) | Cardiolipin (tetratetradec-7-enoyl, n-C14:1) + H2O -> H+ + 1,2-ditetradec-7-enoyl-sn-glycerol 3-phosphate + Phosphatidylglycerol (ditetradec-7-enoyl, n-C14:1) | periplasm | - | - | -
Phospholipase A2 (phosphatidate, n-C14:1) (periplasm) | H2O + 1,2-ditetradec-7-enoyl-sn-glycerol 3-phosphate -> 1-tetradec-7-enoyl-sn-glycerol 3-phosphate + H+ + Tetradecenoate (n-C14:1) | periplasm | 3.1.1.4 | WP_078277208.1 | -
Lysophospholipase L1 (2-acylglycerophosphotidate, n-C14:1) (periplasm) | 1-tetradec-7-enoyl-sn-glycerol 3-phosphate + H2O -> Glycerol 3-phosphate + H+ + Tetradecenoate (n-C14:1) | periplasm | 3.1.1.5 | - | -
Phospholipase A1 (phosphatidylglycerol, n-C14:1) (periplasm) | H2O + Phosphatidylglycerol (ditetradec-7-enoyl, n-C14:1) -> 2-Acyl-sn-glycero-3-phosphoglycerol (n-C14:1) + H+ + Tetradecenoate (n-C14:1) | periplasm | - | WP_078277208.1 | -
Cardiolipin synthase (periplasmic, n-C16:0) | 2 Phosphatidylglycerol (dihexadecanoyl, n-C16:0) <-> Cardiolipin (tetrahexadecanoyl, n-C16:0) + Glycerol | periplasm | - | WP_078275541.1 or WP_078276516.1 | -
Cardiolipin hydrolase (periplasm, n-C16:0) | Cardiolipin (tetrahexadecanoyl, n-C16:0) + H2O -> H+ + 1,2-dihexadecanoyl-sn-glycerol 3-phosphate + Phosphatidylglycerol (dihexadecanoyl, n-C16:0) | periplasm | - | - | -
Phospholipase A2 (phosphatidate, n-C16:0) (periplasm) | H2O + 1,2-dihexadecanoyl-sn-glycerol 3-phosphate -> 1-hexadecanoyl-sn-glycerol 3-phosphate + H+ + Hexadecanoate (n-C16:0) | periplasm | 3.1.1.4 | WP_078277208.1 | -
Lysophospholipase L1 (2-acylglycerophosphotidate, n-C16:0) (periplasm) | 1-hexadecanoyl-sn-glycerol 3-phosphate + H2O -> Glycerol 3-phosphate + H+ + Hexadecanoate (n-C16:0) | periplasm | 3.1.1.5 | - | -
Phospholipase A1 (phosphatidylglycerol, n-C16:0) (periplasm) | H2O + Phosphatidylglycerol (dihexadecanoyl, n-C16:0) -> 2-Acyl-sn-glycero-3-phosphoglycerol (n-C16:0) + H+ + Hexadecanoate (n-C16:0) | periplasm | - | WP_078277208.1 | -
Cardiolipin synthase (periplasmic, n-C16:1) | 2 Phosphatidylglycerol (dihexadec-9-enoyl, n-C16:1) <-> Cardiolipin (tetrahexadec-9-enoyl, n-C16:1) + Glycerol | periplasm | - | WP_078275541.1 or WP_078276516.1 | -
Cardiolipin hydrolase (periplasm, n-C16:1) | Cardiolipin (tetrahexadec-9-enoyl, n-C16:1) + H2O -> H+ + 1,2-dihexadec-9-enoyl-sn-glycerol 3-phosphate + Phosphatidylglycerol (dihexadec-9-enoyl, n-C16:1) | periplasm | - | - | -
Phospholipase A2 (phosphatidate, n-C16:1) (periplasm) | H2O + 1,2-dihexadec-9-enoyl-sn-glycerol 3-phosphate -> 1-hexadec-9-enoyl-sn-glycerol 3-phosphate + H+ + Hexadecenoate (n-C16:1) | periplasm | - | WP_078277208.1 | -
Lysophospholipase L1 (2-acylglycerophosphotidate, n-C16:1) (periplasm) | 1-hexadec-9-enoyl-sn-glycerol 3-phosphate + H2O -> Glycerol 3-phosphate + H+ + Hexadecenoate (n-C16:1) | periplasm | - | - | -
Phospholipase A1 (phosphatidylglycerol, n-C16:1) (periplasm) | H2O + Phosphatidylglycerol (dihexadec-9-enoyl, n-C16:1) -> 2-Acyl-sn-glycero-3-phosphoglycerol (n-C16:1) + H+ + Hexadecenoate (n-C16:1) | periplasm | - | WP_078277208.1 | -
Cardiolipin synthase (periplasmic, n-C18:0) | 2 Phosphatidylglycerol (dioctadecanoyl, n-C18:0) <-> Cardiolipin (tetraoctadecanoyl, n-C18:0) + Glycerol | periplasm | - | WP_078275541.1 or WP_078276516.1 | -
Cardiolipin hydrolase (periplasm, n-C18:0) | Cardiolipin (tetraoctadecanoyl, n-C18:0) + H2O -> H+ + 1,2-dioctadecanoyl-sn-glycerol 3-phosphate + Phosphatidylglycerol (dioctadecanoyl, n-C18:0) | periplasm | - | - | -
Phospholipase A2 (phosphatidate, n-C18:0) (periplasm) | H2O + 1,2-dioctadecanoyl-sn-glycerol 3-phosphate -> 1-octadecanoyl-sn-glycerol 3-phosphate + H+ + Octadecanoate (n-C18:0) | periplasm | 3.1.1.4 | WP_078277208.1 | -
Lysophospholipase L1 (2-acylglycerophosphotidate, n-C18:0) (periplasm) | 1-octadecanoyl-sn-glycerol 3-phosphate + H2O -> Glycerol 3-phosphate + H+ + Octadecanoate (n-C18:0) | periplasm | 3.1.1.5 | - | -
Phospholipase A1 (phosphatidylglycerol, n-C18:0) (periplasm) | H2O + Phosphatidylglycerol (dioctadecanoyl, n-C18:0) -> 2-Acyl-sn-glycero-3-phosphoglycerol (n-C18:0) + H+ + Octadecanoate (n-C18:0) | periplasm | - | WP_078277208.1 | -
Cardiolipin synthase (periplasmic, n-C18:1) | 2 Phosphatidylglycerol (dioctadec-11-enoyl, n-C18:1) <-> Cardiolipin (tetraoctadec-11-enoyl, n-C18:1) + Glycerol | periplasm | - | WP_078275541.1 or WP_078276516.1 | -
Cardiolipin hydrolase (periplasm, n-C18:1) | Cardiolipin (tetraoctadec-11-enoyl, n-C18:1) + H2O -> H+ + 1,2-dioctadec-11-enoyl-sn-glycerol 3-phosphate + Phosphatidylglycerol (dioctadec-11-enoyl, n-C18:1) | periplasm | - | - | -
Phospholipase A2 (phosphatidate, n-C18:1) (periplasm) | H2O + 1,2-dioctadec-11-enoyl-sn-glycerol 3-phosphate -> 1-octadec-11-enoyl-sn-glycerol 3-phosphate + H+ + Octadecenoate (n-C18:1) | periplasm | - | WP_078277208.1 | -
Lysophospholipase L1 (2-acylglycerophosphotidate, n-C18:1) (periplasm) | 1-octadec-11-enoyl-sn-glycerol 3-phosphate + H2O -> Glycerol 3-phosphate + H+ + Octadecenoate (n-C18:1) | periplasm | - | - | -
Phospholipase A1 (phosphatidylglycerol, n-C18:1) (periplasm) | H2O + Phosphatidylglycerol (dioctadec-11-enoyl, n-C18:1) -> 2-Acyl-sn-glycero-3-phosphoglycerol (n-C18:1) + H+ + Octadecenoate (n-C18:1) | periplasm | - | WP_078277208.1 | -
Phosphatidylglycerol phosphate phosphatase (periplasm, n-C14:0) | H2O + Phosphatidylglycerophosphate (ditetradecanoyl, n-C14:0) -> Phosphatidylglycerol (ditetradecanoyl, n-C14:0) + Phosphate | periplasm | - | WP_078276695.1 | -
Phosphatidylglycerol phosphate phosphatase (periplasm, n-C14:1) | H2O + Phosphatidylglycerophosphate (ditetradec-7-enoyl, n-C14:1) -> Phosphatidylglycerol (ditetradec-7-enoyl, n-C14:1) + Phosphate | periplasm | - | WP_078276695.1 | -
Phosphatidylglycerol phosphate phosphatase (periplasm, n-C16:0) | H2O + Phosphatidylglycerophosphate (dihexadecanoyl, n-C16:0) -> Phosphatidylglycerol (dihexadecanoyl, n-C16:0) + Phosphate | periplasm | 3.1.3.27 | WP_078276695.1 | -
Phosphatidylglycerol phosphate phosphatase (periplasm, n-C16:1) | H2O + Phosphatidylglycerophosphate (dihexadec-9-enoyl, n-C16:1) -> Phosphatidylglycerol (dihexadec-9-enoyl, n-C16:1) + Phosphate | periplasm | 3.1.3.27 | WP_078276695.1 | -
Phosphatidylglycerol phosphate phosphatase (periplasm, n-C18:0) | H2O + Phosphatidylglycerophosphate (dioctadecanoyl, n-C18:0) -> Phosphatidylglycerol (dioctadecanoyl, n-C18:0) + Phosphate | periplasm | 3.1.3.27 | WP_078276695.1 | -
Phosphatidylglycerol phosphate phosphatase (periplasm, n-C18:1) | H2O + Phosphatidylglycerophosphate (dioctadec-11-enoyl, n-C18:1) -> Phosphatidylglycerol (dioctadec-11-enoyl, n-C18:1) + Phosphate | periplasm | 3.1.3.27 | WP_078276695.1 | -
Phospholipase A1 (phosphatidylethanolamine, n-C12:0) (periplasm) | H2O + Phosphatidylethanolamine (didodecanoyl, n-C12:0) -> 2-Acyl-sn-glycero-3-phosphoethanolamine (n-C12:0) + Dodecanoate (n-C12:0) + H+ | periplasm | - | WP_078277208.1 | -
Phospholipase A1 (phosphatidylethanolamine, n-C14:0) (periplasm) | H2O + Phosphatidylethanolamine (ditetradecanoyl, n-C14:0) -> 2-Acyl-sn-glycero-3-phosphoethanolamine (n-C14:0) + H+ + Tetradecanoate (n-C14:0) | periplasm | - | WP_078277208.1 | -
Phospholipase A1 (phosphatidylethanolamine, n-C14:1) (periplasm) | H2O + Phosphatidylethanolamine (ditetradec-7-enoyl, n-C14:1) -> 2-Acyl-sn-glycero-3-phosphoethanolamine (n-C14:1) + H+ + Tetradecenoate (n-C14:1) | periplasm | - | WP_078277208.1 | -
Phospholipase A1 (phosphatidylethanolamine, n-C16:0) (periplasm) | H2O + Phosphatidylethanolamine (dihexadecanoyl, n-C16:0) -> 2-Acyl-sn-glycero-3-phosphoethanolamine (n-C16:0) + H+ + Hexadecanoate (n-C16:0) | periplasm | 3.1.1.32 | WP_078277208.1 | -
Phospholipase A1 (phosphatidylethanolamine, n-C16:1) (periplasm) | H2O + Phosphatidylethanolamine (dihexadec-9enoyl, n-C16:1) -> 2-Acyl-sn-glycero-3-phosphoethanolamine (n-C16:1) + H+ + Hexadecenoate (n-C16:1) | periplasm | - | WP_078277208.1 | -
Phospholipase A1 (phosphatidylethanolamine, n-C18:0) (periplasm) | H2O + Phosphatidylethanolamine (dioctadecanoyl, n-C18:0) -> 2-Acyl-sn-glycero-3-phosphoethanolamine (n-C18:0) + H+ + Octadecanoate (n-C18:0) | periplasm | 3.1.1.32 | WP_078277208.1 | -
Phospholipase A1 (phosphatidylethanolamine, n-C18:1) (periplasm) | H2O + Phosphatidylethanolamine (dioctadec-11-enoyl, n-C18:1) -> 2-Acyl-sn-glycero-3-phosphoethanolamine (n-C18:1) + H+ + Octadecenoate (n-C18:1) | periplasm | - | WP_078277208.1 | -
Phospholipase A2 (phosphatidylethanolamine, n-C12:0) (periplasm) | H2O + Phosphatidylethanolamine (didodecanoyl, n-C12:0) -> 1-Acyl-sn-glycero-3-phosphoethanolamine (n-C12:0) + Dodecanoate (n-C12:0) + H+ | periplasm | - | WP_078277208.1 | -
Lysophospholipase L1 (2-acylglycerophosphoethanolamine, n-C12:0) (periplasm) | 1-Acyl-sn-glycero-3-phosphoethanolamine (n-C12:0) + H2O -> Dodecanoate (n-C12:0) + Sn-Glycero-3-phosphoethanolamine + H+ | periplasm | - | - | -
Phospholipase A2 (phosphatidylethanolamine, n-C18:1) (periplasm) | H2O + Phosphatidylethanolamine (dioctadec-11-enoyl, n-C18:1) -> 1-Acyl-sn-glycero-3-phosphoethanolamine (n-C18:1) + H+ + Octadecenoate (n-C18:1) | periplasm | - | WP_078277208.1 | -
Lysophospholipase L1 (2-acylglycerophosphoethanolamine, n-C18:1) (periplasm) | 1-Acyl-sn-glycero-3-phosphoethanolamine (n-C18:1) + H2O -> Sn-Glycero-3-phosphoethanolamine + H+ + Octadecenoate (n-C18:1) | periplasm | - | - | -
Sulfite reductase | 5 H+ + 3 Nicotinamide adenine dinucleotide - reduced + Sulfite -> 3 H2O + Hydrogen sulfide + 3 Nicotinamide adenine dinucleotide | cytosol | - | - | -

Genes: WP_078276550.1, WP_078276807.1, WP_078277268.1, WP_078275541.1, WP_078276516.1, WP_078276572.1, WP_078275949.1, WP_078277192.1, WP_078277441.1, WP_078277200.1, WP_078276695.1, WP_078275658.1, WP_078277208.1, WP_078276604.1, WP_078276904.1